Cofactor and Prosthetic Group Biosynthesis in Bordetella trematum H044680328
Subsystem of EMBL GEMs Bordetella trematum H044680328, a genome-scale metabolic model of Bordetella trematum H044680328. It holds 131 reactions and 117 genes.
The model file names no subsystems; reactions are grouped by the subsystem or pathway that their identifiers have in BiGG, VMH, KEGG or MetaCyc, so a group may be only a fragment of its pathway.

1. 4-amino-4-deoxychorismate synthase, EC 2.6.1.85
   Chorismate + L-Glutamine → 4-amino-4-deoxychorismate + L-Glutamate  (cytosol)
   Genes: DY259_RS03995 [WP_025516931_1] or (DY259_RS01220 [WP_025515130_1] and DY259_RS03995 [WP_025516931_1])

2. 4-aminobenzoate synthase, EC 4.1.3.38
   4-amino-4-deoxychorismate → 4-Aminobenzoate + H+ + Pyruvate  (cytosol)
   Genes: mltG [WP_025515996_1] or DY259_RS03995 [WP_025516931_1]

3. Dihydropteroate synthase, EC 2.5.1.15
   4-Aminobenzoate + 6-hydroxymethyl-dihydropterin pyrophosphate → Dihydropteroate + Diphosphate  (cytosol)
   Genes: folP [WP_063491940_1]

4. Dihydrofolate synthase, EC 6.3.2.17
   ATP + Dihydropteroate + L-Glutamate → ADP + 7,8-Dihydrofolate + H+ + Phosphate  (cytosol)
   Genes: folC [WP_063492309_1]

5. Dihydrofolate reductase, EC 1.5.1.3
   7,8-Dihydrofolate + H+ + NADPH ⇌ NADP+ + 5,6,7,8-Tetrahydrofolate  (cytosol)
   Genes: DY259_RS17855 [WP_025513103_1]

6. 1-deoxy-D-xylulose 5-phosphate synthase, EC 2.2.1.7
   Glyceraldehyde 3-phosphate + H+ + Pyruvate → CO2 + 1-deoxy-D-xylulose 5-phosphate  (cytosol)
   Genes: dxs [WP_025514488_1]

7. 1-deoxy-D-xylulose reductoisomerase, EC 1.1.1.267
   1-deoxy-D-xylulose 5-phosphate + H+ + NADPH → 2-C-methyl-D-erythritol 4-phosphate + NADP+  (cytosol)
   Genes: DY259_RS09885 [WP_025515958_1]

8. 2-C-methyl-D-erythritol 4-phosphate cytidylyltransferase, EC 2.7.7.60
   2-C-methyl-D-erythritol 4-phosphate + CTP + H+ → 4-(cytidine 5'-diphospho)-2-C-methyl-D-erythritol + Diphosphate  (cytosol)
   Genes: ispD [WP_033534194_1]

9. 4-(cytidine 5'-diphospho)-2-C-methyl-D-erythritol kinase, EC 2.7.1.148
   4-(cytidine 5'-diphospho)-2-C-methyl-D-erythritol + ATP → 2-phospho-4-(cytidine 5'-diphospho)-2-C-methyl-D-erythritol + ADP + H+  (cytosol)
   Genes: ispE [WP_063491826_1]

10. 2-C-methyl-D-erythritol 2,4-cyclodiphosphate synthase, EC 4.6.1.12
   2-phospho-4-(cytidine 5'-diphospho)-2-C-methyl-D-erythritol → 2-C-methyl-D-erythritol 2,4-cyclodiphosphate + CMP  (cytosol)
   Genes: ispF [WP_063492034_1]

11. 2C-methyl-D-erythritol 2,4 cyclodiphosphate dehydratase
   2-C-methyl-D-erythritol 2,4-cyclodiphosphate + NADH → 1-hydroxy-2-methyl-2-(E)-butenyl 4-diphosphate + H2O + NAD+  (cytosol)
   Genes: ispG [WP_025512586_1]

12. 1-hydroxy-2-methyl-2-(E)-butenyl 4-diphosphate reductase (dmpp), EC 1.17.1.2
   H+ + 1-hydroxy-2-methyl-2-(E)-butenyl 4-diphosphate + NADH → Dimethylallyl diphosphate + H2O + NAD+  (cytosol)
   Genes: rpsA [WP_025512410_1] or ispH [WP_033534473_1]

13. Dimethylallyltranstransferase, EC 2.5.1.1
   Dimethylallyl diphosphate + Isopentenyl diphosphate → Geranyl diphosphate + Diphosphate  (cytosol)
   Genes: DY259_RS08265 [WP_063492368_1]

14. Geranyltranstransferase, EC 2.5.1.10
   Geranyl diphosphate + Isopentenyl diphosphate → Farnesyl diphosphate + Diphosphate  (cytosol)
   Genes: hpnD [WP_025512660_1] or DY259_RS08265 [WP_063492368_1]

15. Heme O synthase, EC 2.5.1.-
   Farnesyl diphosphate + H2O + Protoheme → Heme O + Diphosphate  (cytosol)
   Genes: cyoE [WP_025515058_1]

16. Octaprenyl pyrophosphate synthase, EC 2.5.1.90
   Farnesyl diphosphate + 5 Isopentenyl diphosphate → All-trans-Octaprenyl diphosphate + 5 Diphosphate  (cytosol)
   Genes: WP_081695016.1

17. 1,4-dihydroxy-2-naphthoate octaprenyltransferase
   1,4-Dihydroxy-2-naphthoate + All-trans-Octaprenyl diphosphate → 2-Demethylmenaquinone 8 + CO2 + H+ + Diphosphate  (cytosol)

18. S-adenosylmethione:2-demethylmenaquinone methyltransferase
   2-Demethylmenaquinone 8 + S-Adenosyl-L-methionine → S-Adenosyl-L-homocysteine + H+ + Menaquinone 8  (cytosol)
   Genes: ubiE [WP_025515338_1] or DY259_RS15225 [WP_025518281_1]

19. Hydroxybenzoate octaprenyltransferase, EC 2.5.1.39
   4-Hydroxybenzoate + All-trans-Octaprenyl diphosphate → 3-Octaprenyl-4-hydroxybenzoate + Diphosphate  (cytosol)
   Genes: ubiA [WP_063492557_1]

20. Octaprenyl-hydroxybenzoate decarboxylase, EC 4.1.1.98
   3-Octaprenyl-4-hydroxybenzoate + H+ → 2-Octaprenylphenol + CO2  (cytosol)
   Genes: DY259_RS19100 [WP_025513822_1] or ubiD [WP_033535396_1] or (DY259_RS19100 [WP_025513822_1] and ubiD [WP_033535396_1])

21. 2-Octaprenylphenol hydroxylase
   2-Octaprenylphenol + 0.5 O2 → 2-Octaprenyl-6-hydroxyphenol  (cytosol)
   Genes: ubiB [WP_063491603_1]

22. Undecaprenyl diphosphate synthase, EC 2.5.1, 2.5.1.31, 2.5.1.
   Farnesyl diphosphate + 8 Isopentenyl diphosphate → 8 Diphosphate + Undecaprenyl diphosphate  (cytosol)
   Genes: uppS [WP_025515955_1]

23. Isopentenyl-diphosphate D-isomerase, EC 5.3.3.2
   Isopentenyl diphosphate ⇌ Dimethylallyl diphosphate  (cytosol)
   Genes: WP_038854769.1

24. 1-hydroxy-2-methyl-2-(E)-butenyl 4-diphosphate reductase (ipdp), EC 1.17.1.2
   H+ + 1-hydroxy-2-methyl-2-(E)-butenyl 4-diphosphate + NADH → H2O + Isopentenyl diphosphate + NAD+  (cytosol)
   Genes: rpsA [WP_025512410_1] or ispH [WP_033534473_1]

25. Pyridoxine 5'-phosphate synthase
   1-deoxy-D-xylulose 5-phosphate + NAD+ + O-Phospho-4-hydroxy-L-threonine → CO2 + H+ + 2 H2O + NADH + Pyridoxine 5'-phosphate + Phosphate  (cytosol)
   Genes: pdxA [WP_063491846_1]

26. Pyridoxine 5'-phosphate oxidase, EC 1.4.3.5
   O2 + Pyridoxine 5'-phosphate → Hydrogen peroxide + Pyridoxal 5'-phosphate  (cytosol)
   Genes: pdxH [WP_025516955_1]

27. D-alanine transaminase
   D-Alanine + Pyridoxal 5'-phosphate → Pyridoxamine 5'-phosphate + Pyruvate  (cytosol)
   Genes: glyA [WP_025517283_1] or ltaE [WP_025517856_1] or (glyA [WP_025517283_1] and ltaE [WP_025517856_1])

28. Hypothetical enyme, EC 3.1.3.74
   H2O + Pyridoxamine 5'-phosphate → Phosphate + Pyridoxamine  (cytosol)

29. Pyridoxamine kinase, EC 2.7.1.35
   ATP + Pyridoxamine → ADP + H+ + Pyridoxamine 5'-phosphate  (cytosol)
   Genes: pdxK [WP_052125578_1]

30. Pyridoxamine 5'-phosphate oxidase, EC 1.4.3.5
   H2O + O2 + Pyridoxamine 5'-phosphate → Hydrogen peroxide + Ammonium + Pyridoxal 5'-phosphate  (cytosol)
   Genes: pdxH [WP_025516955_1]

31. Alanine transaminase
   L-Alanine + Pyridoxal 5'-phosphate → Pyridoxamine 5'-phosphate + Pyruvate  (cytosol)
   Genes: glyA [WP_025517283_1] or ltaE [WP_025517856_1] or (glyA [WP_025517283_1] and ltaE [WP_025517856_1])

32. Pyridoxine 5-phosphate phosphatase, EC 3.1.3.74
   H2O + Pyridoxine 5'-phosphate → Phosphate + Pyridoxine  (cytosol)

33. Pyridoxine kinase, EC 2.7.1.35
   ATP + Pyridoxine → ADP + H+ + Pyridoxine 5'-phosphate  (cytosol)
   Genes: pdxK [WP_052125578_1]

34. Thiazole phosphate synthesis
   ATP + L-Cysteine + 1-deoxy-D-xylulose 5-phosphate + L-Tyrosine → 4-Methyl-5-(2-phosphoethyl)-thiazole + L-Alanine + AMP + CO2 + H+ + H2O + Diphosphate + 4-Hydroxy-benzyl alcohol  (cytosol)
   Genes: thiL [WP_025513031_1]

35. Thiamine-phosphate diphosphorylase, EC 2.5.1.3
   2-Methyl-4-amino-5-hydroxymethylpyrimidine diphosphate + 4-Methyl-5-(2-phosphoethyl)-thiazole + H+ → Diphosphate + Thiamin monophosphate  (cytosol)
   Genes: thiE [WP_025515480_1]

36. Thiamine-phosphate kinase, EC 2.7.4.16
   ATP + Thiamin monophosphate → ADP + Thiamine diphosphate  (cytosol)
   Genes: thiL [WP_025513031_1]

37. Thiazole phosphate synthesis
   ATP + Dehydroglycine + 1-deoxy-D-xylulose 5-phosphate + H+ + IscS with bound sulfur + NADPH → 4-Methyl-5-(2-phosphoethyl)-thiazole + AMP + CO2 + 2 H2O + IscS sulfur acceptor protein + NADP+ + Diphosphate  (cytosol)

38. ISC Cysteine desulfuration
   L-Cysteine + IscS sulfur acceptor protein → L-Alanine + IscS with bound sulfur  (cytosol)
   Genes: DY259_RS12915 [WP_025517468_1]

39. ISC [2Fe-2S] regeneration
   [2Fe-1S] desulfurated iron-sulfur cluster + IscS with bound sulfur + IscU scaffold protein → 4 H+ + IscS sulfur acceptor protein + IscU with bound [2Fe-2S] cluster  (cytosol)
   Genes: iscU [WP_025517466_1] and DY259_RS12915 [WP_025517468_1]

40. ISC [2Fe-2S] Synthesis II
   FADH2 + 2 Fe2+ + 2 IscS with bound sulfur + IscU with bound [2Fe-2S] cluster → FAD + 6 H+ + 2 IscS sulfur acceptor protein + IscU with two bound [2Fe-2S] clusters  (cytosol)
   Genes: cyaY [WP_025514312_1] and iscU [WP_025517466_1] and DY259_RS12915 [WP_025517468_1]

41. ISC [4Fe-4S] Reduction
   FADH2 + 2 H+ + IscU with two bound [2Fe-2S] clusters → FAD + IscU with bound [4Fe-4S] cluster  (cytosol)
   Genes: iscU [WP_025517466_1]

42. ISC [4Fe-4S] Transfer
   4 H+ + IscU with bound [4Fe-4S] cluster → [4Fe-4S] iron-sulfur cluster + IscU scaffold protein  (cytosol)
   Genes: iscA [WP_025517464_1] and iscU [WP_025517466_1]

43. Lipoate synthase
   [4Fe-4S] iron-sulfur cluster + 2 S-Adenosyl-L-methionine + H+ + NAD+ + Octanoate (protein bound) → [2Fe-2S] iron-sulfur cluster + 2 5'-Deoxyadenosine + 2 Fe2+ + Lipoate (protein bound) + 2 L-Methionine + NADH  (cytosol)
   Genes: lipA [WP_025514153_1]

44. Biotin synthase
   [2Fe-2S] iron-sulfur cluster + S-Adenosyl-L-methionine + Dethiobiotin → [2Fe-1S] desulfurated iron-sulfur cluster + Biotin + 5'-Deoxyadenosine + H+ + L-Methionine  (cytosol)
   Genes: bioB [WP_033535567_1]

45. Biotin synthase, EC 2.8.1.6
   Dethiobiotin + 2 Sulfur ⇌ Biotin + Hydrogen sulfide  (cytosol)

46. 5'-deoxyadenosine nuclosidase
   5'-Deoxyadenosine + H2O → 5'-deoxyribose + Adenine  (cytosol)
   Genes: WP_082832951.1

47. Ferrochelatase, EC 4.99.1.1
   Fe2+ + Protoporphyrin → 2 H+ + Protoheme  (cytosol)
   Genes: hemH [WP_025516698_1]

48. ISC [2Fe-2S] Transfer
   4 H+ + IscU with bound [2Fe-2S] cluster → [2Fe-2S] iron-sulfur cluster + IscU scaffold protein  (cytosol)
   Genes: iscA [WP_025517464_1] and iscU [WP_025517466_1]

49. MoaD sulfuration (nadh, assumed)
   IscS with bound sulfur + MoaD Protein with bound AMP + NADH → AMP + IscS sulfur acceptor protein + MoaD Protein with thiocarboxylate + NAD+  (cytosol)
   Genes: moaD [WP_025512792_1] and DY259_RS12915 [WP_025517468_1]

50. Molybdopterin synthase
   Cyclic pyranopterin monophosphate + Cu2+ + 2 MoaD Protein with thiocarboxylate → 5 H+ + 2 MoaD Protein with carboxylate + Molybdopterin  (cytosol)
   Genes: moaD [WP_025512792_1] and DY259_RS16230 [WP_025512793_1]

51. Molybdopterin synthase sulfurylase
   ATP + H+ + MoaD Protein with carboxylate → MoaD Protein with bound AMP + Diphosphate  (cytosol)
   Genes: DY259_RS19390 [WP_025513957_1] or DY259_RS03970 [WP_025516941_1]

52. Molybdopterin adenylyltransferase, EC 2.7.7.75
   ATP + H+ + Molybdopterin → Adenylated molybdopterin + Diphosphate  (cytosol)
   Genes: moaB [WP_025512794_1] or mog [WP_063491926_1]

53. Bis-molybdenum cofactor synthase
   Molybdenum cofactor + Adenylated molybdopterin → AMP + Bis-molybdenum cofactor + Cu2+  (cytosol)
   Genes: DY259_RS16240 [WP_025512795_1]

54. Bis-molybdopterin guanine dinucleotide synthase (single GDP)
   Bis-molybdenum cofactor + GTP + H+ → Bis-molybdopterin mono-guanine dinucleotide + Diphosphate  (cytosol)
   Genes: mobB [WP_025514266_1] or mobA [WP_081694968_1]

55. Bis-molybdopterin guanine dinucleotide synthase
   Bis-molybdopterin mono-guanine dinucleotide + GTP + H+ → Bis-molybdopterin guanine dinucleotide + Diphosphate  (cytosol)
   Genes: mobB [WP_025514266_1] or mobA [WP_081694968_1]

56. Molybdenum cofactor synthase
   2 H+ + Molybdate + Adenylated molybdopterin → AMP + Cu2+ + H2O + Molybdenum cofactor  (cytosol)
   Genes: DY259_RS16240 [WP_025512795_1]

57. Gamma-glutamylcysteine synthetase, EC 6.3.2.2
   ATP + L-Cysteine + L-Glutamate → ADP + Gamma-L-Glutamyl-L-cysteine + H+ + Phosphate  (cytosol)
   Genes: gshA [WP_025515226_1]

58. Glutathione synthetase, EC 6.3.2.3
   ATP + Gamma-L-Glutamyl-L-cysteine + Glycine → ADP + Reduced glutathione + H+ + Phosphate  (cytosol)
   Genes: gshB [WP_025517659_1]

59. Formaldehyde glutathione ligase (spontaneous), EC 4.4.1.22
   Formaldehyde + Reduced glutathione ⇌ Hydroxymethylglutathione  (cytosol)
   Genes: none (spontaneous)

60. Formaldehyde dehydrogenase, EC 1.1.1, 1.1.1.284
   Hydroxymethylglutathione + NAD+ ⇌ S-Formylglutathione + H+ + NADH  (cytosol)
   Genes: DY259_RS00765 [WP_025515048_1]

61. S-Formylglutathione hydralase, EC 3.1.2.12
   S-Formylglutathione + H2O → Formate + Reduced glutathione + H+  (cytosol)
   Genes: fghA [WP_025515049_1]

62. Glutathione oxidoreductase, EC 1.8.1.7
   Oxidized glutathione + H+ + NADPH ⇌ 2 Reduced glutathione + NADP+  (cytosol)
   Genes: gorA [WP_025516531_1]

63. Glutamyl-tRNA synthetase, EC 6.1.1.24
   ATP + L-Glutamate + TRNA (Glu) → AMP + L-Glutamyl-tRNA(Glu) + Diphosphate  (cytosol)
   Genes: gltX [WP_025515537_1]

64. Glutamyl-tRNA reductase, EC 1.2.1.70
   L-Glutamyl-tRNA(Glu) + H+ + NADPH → L-Glutamate 1-semialdehyde + NADP+ + TRNA (Glu)  (cytosol)
   Genes: hemA [WP_025513831_1]

65. Glutamate-1-semialdehyde aminotransferase, EC 5.4.3.8
   L-Glutamate 1-semialdehyde ⇌ 5-Amino-4-oxopentanoate  (cytosol)
   Genes: DY259_RS16760 [WP_063491886_1]

66. Porphobilinogen synthase, EC 4.2.1.24
   2 5-Amino-4-oxopentanoate → H+ + 2 H2O + Porphobilinogen  (cytosol)
   Genes: hemB [WP_025514322_1]

67. Hydroxymethylbilane synthase, EC 4.3.1.8
   H2O + 4 Porphobilinogen → Hydroxymethylbilane + 4 Ammonium  (cytosol)
   Genes: hemC [WP_025512500_1]

68. Uroporphyrinogen-III synthase, EC 4.2.1.75
   Hydroxymethylbilane → H2O + Uroporphyrinogen III  (cytosol)
   Genes: DY259_RS07075 [WP_025512499_1]

69. Uroporphyrinogen decarboxylase (uroporphyrinogen III), EC 4.1.1.37
   4 H+ + Uroporphyrinogen III → 4 CO2 + Coproporphyrinogen III  (cytosol)
   Genes: hemE [WP_063491623_1]

70. Coproporphyrinogen oxidase (O2 required), EC 1.3.3.3
   Coproporphyrinogen III + 2 H+ + O2 → 2 CO2 + 2 H2O + Protoporphyrinogen IX  (cytosol)
   Genes: hemF [WP_063492170_1]

71. Protoporphyrinogen oxidase (aerobic), EC 1.3.3.4
   1.5 O2 + Protoporphyrinogen IX → 3 H2O + Protoporphyrin  (cytosol)
   Genes: DY259_RS13715 [WP_025517807_1] or prmC [WP_063492559_1]

72. Oxygen Independent coproporphyrinogen-III oxidase, EC 1.3.99.22
   2 S-Adenosyl-L-methionine + Coproporphyrinogen III → 2 CO2 + 2 5'-Deoxyadenosine + 2 L-Methionine + Protoporphyrinogen IX  (cytosol)
   Genes: hemW [WP_063492241_1] or hemN [WP_082832996_1]

73. O-Phospho-4-hydroxy-L-threonine:2-oxoglutarate aminotransferase, EC 2.6.1.52
   L-Glutamate + 2-Oxo-3-hydroxy-4-phosphobutanoate ⇌ 2-Oxoglutarate + O-Phospho-4-hydroxy-L-threonine  (cytosol)
   Genes: serC [WP_025512419_1]

74. S-adenosylmethione:2-demthylmenaquinole methyltransferase (menaquinone 8), EC 2.1.1.163
   2-Demethylmenaquinol 8 + S-Adenosyl-L-methionine → S-Adenosyl-L-homocysteine + H+ + Menaquinol 8  (cytosol)
   Genes: ubiE [WP_025515338_1]

75. 4-amino-2-methyl-5-phosphomethylpyrimidine synthetase
   5-amino-1-(5-phospho-D-ribosyl)imidazole + H2O → 4-Amino-2-methyl-5-phosphomethylpyrimidine + 2 Formate + 4 H+  (cytosol)
   Genes: thiC [WP_025513943_1]

76. Phosphomethylpyrimidine kinase, EC 2.7.4.7
   4-Amino-2-methyl-5-phosphomethylpyrimidine + ATP → 2-Methyl-4-amino-5-hydroxymethylpyrimidine diphosphate + ADP  (cytosol)
   Genes: thiE [WP_025515480_1] or WP_025515482.1 or thiD [WP_033534048_1]

77. 4-amino-2-methyl-5-phosphomethylpyrimidine synthetase
   5-amino-1-(5-phospho-D-ribosyl)imidazole + H2O + NAD+ → 4-Amino-2-methyl-5-phosphomethylpyrimidine + 2 Formate + 3 H+ + NADH  (cytosol)
   Genes: thiC [WP_025513943_1]

78. Aspartate 1-decarboxylase, EC 4.1.1.15
   L-Aspartate + H+ → Beta-Alanine + CO2  (cytosol)
   Genes: panD [WP_025512607_1]

79. Pantothenate synthase, EC 6.3.2.1
   Beta-Alanine + ATP + (R)-Pantoate → AMP + H+ + (R)-Pantothenate + Diphosphate  (cytosol)
   Genes: panC [WP_025515422_1]

80. Pantothenate kinase, EC 2.7.1.33
   ATP + (R)-Pantothenate → D-4'-Phosphopantothenate + ADP + H+  (cytosol)
   Genes: DY259_RS19960 [WP_025514172_1]

81. Phosphopantothenate-cysteine ligase, EC 6.3.2.5
   D-4'-Phosphopantothenate + CTP + L-Cysteine → N-((R)-4-Phosphopantothenoyl)-L-cysteine + CMP + H+ + Diphosphate  (cytosol)
   Genes: coaBC [WP_033533978_1]

82. Phosphopantothenoylcysteine decarboxylase, EC 4.1.1.36
   N-((R)-4-Phosphopantothenoyl)-L-cysteine + H+ → CO2 + Pantetheine 4'-phosphate  (cytosol)
   Genes: coaBC [WP_033533978_1]

83. Pantetheine-phosphate adenylyltransferase, EC 2.7.7.3
   ATP + H+ + Pantetheine 4'-phosphate → Dephospho-CoA + Diphosphate  (cytosol)
   Genes: coaD [WP_025513049_1]

84. Dephospho-CoA kinase, EC 2.7.1.24
   ATP + Dephospho-CoA → ADP + CoA + H+  (cytosol)
   Genes: coaE [WP_063491594_1] or DY259_RS12050 [WP_063492150_1]

85. L-aspartate oxidase
   L-Aspartate + Ubiquinone-8 → H+ + Iminoaspartate + Ubiquinol-8  (cytosol)

86. Quinolinate synthase, EC 2.5.1.72
   Dihydroxyacetone phosphate + Iminoaspartate → 2 H2O + Phosphate + Quinolinate  (cytosol)

87. Nicotinate-nucleotide diphosphorylase (carboxylating), EC 2.4.2.19
   2 H+ + 5-Phospho-alpha-D-ribose 1-diphosphate + Quinolinate → CO2 + Nicotinate D-ribonucleotide + Diphosphate  (cytosol)
   Genes: nadC [WP_025515690_1]

88. Biotin synthase (ala-L producing)
   L-Cysteine + Dethiobiotin → L-Alanine + Biotin + 2 H+  (cytosol)
   Genes: bioB [WP_033535567_1]

89. Biotin synthase, EC 2.8.1.6
   S-Adenosyl-L-methionine + Dethiobiotin + Sulfur → Biotin + 5'-Deoxyadenosine + H+ + L-Methionine  (cytosol)
   Genes: bioB [WP_033535567_1]

90. Chorismate pyruvate lyase, EC 4.1.3.40
   Chorismate → 4-Hydroxybenzoate + Pyruvate  (cytosol)
   Genes: DY259_RS09450 [WP_025515803_1]

91. Cyclic pyranopterin monophosphate synthase, EC 4.1.99.18
   GTP + H2O → Cyclic pyranopterin monophosphate + Diphosphate  (cytosol)
   Genes: (moaC [WP_025512791_1] and moaA [WP_025512796_1]) or (moaC [WP_025512791_1] and WP_082832953.1)

92. 3,4-Dihydroxy-2-butanone-4-phosphate synthase, EC 4.1.99.12
   D-Ribulose 5-phosphate → 3,4-dihydroxy-2-butanone 4-phosphate + Formate + H+  (cytosol)
   Genes: ribB [WP_025514913_1] or ribBA [WP_033535485_1]

93. Riboflavin synthase, EC 2.5.1.78
   4-(1-D-Ribitylamino)-5-aminouracil + 3,4-dihydroxy-2-butanone 4-phosphate → 6,7-Dimethyl-8-(1-D-ribityl)lumazine + 2 H2O + Phosphate  (cytosol)
   Genes: ribH [WP_025513033_1] or (ribH [WP_025513033_1] and DY259_RS02525 [WP_063491569_1])

94. Riboflavin synthase, EC 2.5.1.9
   2 6,7-Dimethyl-8-(1-D-ribityl)lumazine → 4-(1-D-Ribitylamino)-5-aminouracil + Riboflavin  (cytosol)
   Genes: DY259_RS02525 [WP_063491569_1] or (ribH [WP_025513033_1] and DY259_RS02525 [WP_063491569_1])

95. Riboflavin kinase, EC 2.7.1.26
   ATP + Riboflavin → ADP + FMN + H+  (cytosol)
   Genes: DY259_RS13145 [WP_025517631_1]

96. FMN adenylyltransferase, EC 2.7.7.2
   ATP + FMN + H+ → FAD + Diphosphate  (cytosol)
   Genes: DY259_RS13145 [WP_025517631_1]

97. FMN reductase, EC 1.5.1.42
   FMN + H+ + NADH → Reduced FMN + NAD+  (cytosol)
   Genes: DY259_RS05585 [WP_025513513_1] or msuE [WP_025517389_1] or DY259_RS05730 [WP_033534579_1]

98. FMN reductase, EC 1.5.1.39
   FMN + H+ + NADPH → Reduced FMN + NADP+  (cytosol)
   Genes: DY259_RS05585 [WP_025513513_1] or msuE [WP_025517389_1]

99. 1,4-dihydroxy-2-napthoyl-CoA synthase
   H+ + O-Succinylbenzoyl-CoA → 1,4-dihydroxy-2-napthoyl-CoA + H2O  (cytosol)
   Genes: DY259_RS07345 [WP_025512428_1]

100. 1,4-dihydroxy-2-napthoyl-CoA thioesterase
   1,4-dihydroxy-2-napthoyl-CoA + H2O → CoA + 1,4-Dihydroxy-2-naphthoate + H+  (cytosol)
   Genes: ybgC [WP_025515740_1]

101. Erythrose 4-phosphate dehydrogenase, EC 1.2.1.72
   D-Erythrose 4-phosphate + H2O + NAD+ ⇌ 4-Phospho-D-erythronate + 2 H+ + NADH  (cytosol)

102. Erythronate 4-phosphate (4per) dehydrogenase, EC 1.1.1.290
   4-Phospho-D-erythronate + NAD+ ⇌ H+ + NADH + 2-Oxo-3-hydroxy-4-phosphobutanoate  (cytosol)

103. GDP diphosphokinase, EC 2.7.6.5
   ATP + GDP → AMP + H+ + Guanosine 3',5'-bis(diphosphate)  (cytosol)
   Genes: DY259_RS11105 [WP_033534677_1]

104. Guanosine-3',5'-bis(diphosphate) 3'-diphosphatase, EC 3.1.7.2
   H2O + Guanosine 3',5'-bis(diphosphate) → GDP + Diphosphate  (cytosol)
   Genes: DY259_RS11105 [WP_033534677_1]

105. Glutathione hydralase (periplasmic), EC 3.4.19, 3.4.19.13
   Reduced glutathione + H2O → Cys-Gly + L-Glutamate  (periplasm)
   Genes: ggt [WP_025512938_1]

106. GTP cyclohydrolase I, EC 3.5.4.16
   GTP + H2O → 2-Amino-4-hydroxy-6-(erythro-1,2,3-trihydroxypropyl)dihydropteridine triphosphate + Formate + H+  (cytosol)
   Genes: folE2 [WP_025514490_1]

107. Dihydroneopterin triphosphate pyrophosphatase, EC 3.6.1.67
   2-Amino-4-hydroxy-6-(erythro-1,2,3-trihydroxypropyl)dihydropteridine triphosphate + H2O → Dihydroneopterin monophosphate + H+ + Diphosphate  (cytosol)
   Genes: DY259_RS03035 [WP_025515744_1] or DY259_RS05370 [WP_063491364_1] or recQ [WP_063491480_1] or DY259_RS02130 [WP_063491587_1] or DY259_RS11295 [WP_063492227_1]

108. Dihydroneopterin monophosphate dephosphorylase, EC 3.6.1.-
   Dihydroneopterin monophosphate + H2O → Dihydroneopterin + Phosphate  (cytosol)
   Genes: DY259_RS03035 [WP_025515744_1] or DY259_RS05370 [WP_063491364_1] or recQ [WP_063491480_1] or DY259_RS11295 [WP_063492227_1]

109. Dihydroneopterin aldolase reversible, EC 4.1.2.25
   Dihydroneopterin ⇌ 6-hydroxymethyl dihydropterin + Glycolaldehyde  (cytosol)
   Genes: folB [WP_025515142_1]

110. 6-hydroxymethyl-dihydropterin pyrophosphokinase, EC 2.7.6.3
   6-hydroxymethyl dihydropterin + ATP → 6-hydroxymethyl-dihydropterin pyrophosphate + AMP + H+  (cytosol)

111. GTP cyclohydrolase II (25drapp), EC 3.5.4.25
   GTP + 3 H2O → 2,5-Diamino-6-(ribosylamino)-4-(3H)-pyrimidinone 5'-phosphate + Formate + 2 H+ + Diphosphate  (cytosol)
   Genes: ribBA [WP_033535485_1]

112. Diaminohydroxyphosphoribosylaminopryrimidine deaminase (25drapp), EC 3.5.4.26
   2,5-Diamino-6-(ribosylamino)-4-(3H)-pyrimidinone 5'-phosphate + H+ + H2O → 5-Amino-6-(5'-phosphoribosylamino)uracil + Ammonium  (cytosol)
   Genes: WP_063492543.1

113. 5-amino-6-(5-phosphoribosylamino)uracil reductase, EC 1.1.1.193
   5-Amino-6-(5'-phosphoribosylamino)uracil + H+ + NADPH → 5-Amino-6-(5'-phosphoribitylamino)uracil + NADP+  (cytosol)
   Genes: WP_063492543.1

114. Pyrimidine phosphatase, EC 3.1.3.-
   5-Amino-6-(5'-phosphoribitylamino)uracil + H2O → 4-(1-D-Ribitylamino)-5-aminouracil + Phosphate  (cytosol)

115. GTP diphosphokinase, EC 2.7.6.5
   ATP + GTP → AMP + Guanosine 3'-diphosphate 5'-triphosphate + H+  (cytosol)
   Genes: DY259_RS14160 [WP_033534280_1]

116. Guanosine 3'-diphosphate 5'-triphosphate 3'-diphosphatase, EC 3.1.7.2
   Guanosine 3'-diphosphate 5'-triphosphate + H2O → GTP + Diphosphate  (cytosol)
   Genes: DY259_RS11105 [WP_033534677_1]

117. Guanosine-5'-triphosphate,3'-diphosphate diphosphatase, EC 3.6.1.40
   Guanosine 3'-diphosphate 5'-triphosphate + H2O → H+ + Phosphate + Guanosine 3',5'-bis(diphosphate)  (cytosol)
   Genes: ppx [WP_025518299_1]

118. Hydroxymethylpyrimidine kinase (ATP), EC 2.7.1.49
   4-Amino-5-hydroxymethyl-2-methylpyrimidine + ATP → 4-Amino-2-methyl-5-phosphomethylpyrimidine + ADP + H+  (cytosol)
   Genes: thiE [WP_025515480_1] or WP_025515482.1 or thiD [WP_033534048_1] or pdxK [WP_052125578_1]

119. Lipoyl(octanoyl) transferase
   H+ + Octanoyl-ACP (n-C8:0ACP) → Acyl carrier protein + Octanoate (protein bound)  (cytosol)
   Genes: lipB [WP_063491715_1]

120. 3-methyl-2-oxobutanoate hydroxymethyltransferase, EC 2.1.2.11
   3-Methyl-2-oxobutanoate + H2O + 5,10-Methylenetetrahydrofolate → 2-Dehydropantoate + 5,6,7,8-Tetrahydrofolate  (cytosol)
   Genes: panB [WP_063491634_1]

121. 2-dehydropantoate 2-reductase, EC 1.1.1.169
   2-Dehydropantoate + H+ + NADPH → NADP+ + (R)-Pantoate  (cytosol)
   Genes: panE [WP_025514910_1]

122. NAD diphosphatase, EC 3.6.1.9
   H2O + NAD+ → AMP + 2 H+ + NMN  (cytosol)
   Genes: WP_033534197.1 or nudC [WP_063491544_1]

123. NMN nucleosidase, EC 3.2.2.14
   H2O + NMN → H+ + Nicotinamide + Alpha-D-Ribose 5-phosphate  (cytosol)

124. Nicotinamidase, EC 3.5.1.19
   H2O + Nicotinamide → Nicotinate + Ammonium  (cytosol)
   Genes: DY259_RS08480 [WP_033534882_1] or ycaC [WP_063492176_1]

125. Nicotinic acid mononucleotide pyrophosphorylase, EC 6.3.4.21
   ATP + H2O + Nicotinate + 5-Phospho-alpha-D-ribose 1-diphosphate → ADP + Nicotinate D-ribonucleotide + Phosphate + Diphosphate  (cytosol)
   Genes: pncB [WP_025517951_1]

126. NAD kinase, EC 2.7.1.23
   ATP + NAD+ → ADP + H+ + NADP+  (cytosol)
   Genes: DY259_RS04705 [WP_025516701_1]

127. NAD synthase (nh3), EC 6.3.1.5
   ATP + Deamino-NAD+ + Ammonium → AMP + H+ + NAD+ + Diphosphate  (cytosol)
   Genes: DY259_RS09385 [WP_025514884_1]

128. Naphthoate synthase, EC 4.1.3.36
   O-Succinylbenzoyl-CoA → CoA + 1,4-Dihydroxy-2-naphthoate  (cytosol)
   Genes: DY259_RS07345 [WP_025512428_1]

129. Pyridoxal kinase, EC 2.7.1.35
   ATP + Pyridoxal → ADP + H+ + Pyridoxal 5'-phosphate  (cytosol)
   Genes: pdxK [WP_052125578_1]

130. Ribosylnicotinamide kinase, EC 2.7.1.22
   ATP + N Ribosylnicotinamide C11H15N2O5 → ADP + H+ + NMN  (cytosol)
   Genes: DY259_RS02680 [WP_063491555_1]

131. Tyrosine lyase, EC 4.1.99.19
   S-Adenosyl-L-methionine + NADPH + L-Tyrosine → P-Cresol + 5'-Deoxyadenosine + Dehydroglycine + H+ + L-Methionine + NADP+  (cytosol)
   Genes: DY259_RS01885 [WP_025515374_1]

Genes: WP_082832951.1, mltG, DY259_RS03995, DY259_RS01220, glyA, ltaE, ubiE, DY259_RS15225, thiC, WP_063492543.1, panD, DY259_RS16240, mobB, mobA, bioB, ispE, DY259_RS09450, moaC, moaA, WP_082832953.1, hemF, hemW, hemN, ribB, ribBA, DY259_RS17855, folC, DY259_RS07345, ybgC, folB, folP, DY259_RS08265, rpsA, ispH, DY259_RS03035, DY259_RS05370, recQ, DY259_RS11295, DY259_RS02130, coaE, DY259_RS12050, panE, DY259_RS09885, dxs, DY259_RS00765, hemH, DY259_RS13145, DY259_RS05585, msuE, DY259_RS05730, DY259_RS16760, DY259_RS11105, gshA, hemA, gltX, hpnD, gorA, ggt, gshB, folE2, ppx, DY259_RS14160, ubiA, cyoE, hemC, thiE, WP_025515482.1, thiD, pdxK, iscU, DY259_RS12915, cyaY, iscA, WP_038854769.1, lipB, lipA, ispG, ispF, ispD, moaD, panB, moaB, mog, DY259_RS16230, DY259_RS19390, DY259_RS03970, WP_033534197.1, nudC, DY259_RS04705, DY259_RS09385, pncB, DY259_RS08480, ycaC, nadC, WP_081695016.1, serC, DY259_RS19100, ubiD, ubiB, panC, pdxH, pdxA, DY259_RS19960, hemB, coaBC, DY259_RS13715, prmC, coaD, ribH, DY259_RS02525, DY259_RS02680, fghA, thiL, DY259_RS01885, uppS, DY259_RS07075, hemE